Organism: Actinomyces radicidentis. Proteins placed by automatic annotation (unreviewed entries).

Sub-pathway: IMP from hypoxanthine
Step 1 of 1: hypoxanthine phosphoribosyltransferase (EC 2.4.2.8). Genes: AXF14_06750 (A0A120KL55)
  GMP + diphosphate = guanine + 5-phospho-alpha-D-ribose 1-diphosphate [RHEA:25424]
  IMP + diphosphate = hypoxanthine + 5-phospho-alpha-D-ribose 1-diphosphate [RHEA:17973]

Pathway: IMP biosynthesis via salvage pathway (purine metabolism) in Actinomyces radicidentis.
